Formaldehyde degradation in Talaromyces islandicus

Class: One-carbon metabolism. Proteins placed by automatic annotation (unreviewed entries).

Sub-pathway: formate from formaldehyde (glutathione route)
Step 1 of 3: S-(hydroxymethyl)glutathione synthase (EC 4.4.1.22). Genes: PISL3812_09105 (A0A0U1MAP3)
  S-(hydroxymethyl)glutathione = glutathione + formaldehyde [RHEA:22488]
